Glycine biosynthesis in Candidatus Mcinerneyibacterium aminivorans

Class: Amino-acid biosynthesis. Proteins placed by automatic annotation (unreviewed entries).

Sub-pathway: glycine from L-serine
Step 1 of 1: glycine hydroxymethyltransferase (EC 2.1.2.1). Genes: glyA (FXF47_01480, A0A5D0ME48)
  (6R)-5,10-methylene-5,6,7,8-tetrahydrofolate + glycine + H2O = (6S)-5,6,7,8-tetrahydrofolate + L-serine [RHEA:15481]
